A KEGG organism pathway
Organism: Candidatus Protofrankia datiscae (Prokaryotes > Bacteria > Actinomycetota > Protofrankia)
Genes are placed on KEGG's reference pathway by orthology. The organism may not use every step.

[Reactions]
- UDP-glucose <=> UDP-glucuronate. UDP-glucose + H2O + 2 NAD+ <=> UDP-glucuronate + 2 NADH + 2 H+ (R00286, EC 1.1.1.22). Catalysed by UDPglucose 6-dehydrogenase: FsymDg_0655.
- D-Glucose 1-phosphate => UDP-glucose. UTP + D-Glucose 1-phosphate <=> Diphosphate + UDP-glucose (R00289, EC 2.7.7.9). Catalysed by UTP--glucose-1-phosphate uridylyltransferase: FsymDg_4131.
- D-Xylulose <=> D-Lyxose (R01898, EC 5.3.1.15). Catalysed by D-lyxose ketol-isomerase: FsymDg_0218.
- D-Ribulose 5-phosphate <=> D-Xylulose 5-phosphate (R01529, EC 5.1.3.1). Catalysed by ribulose-phosphate 3-epimerase: FsymDg_3301.

Name of this pathway: Pentose and glucuronate interconversions - Candidatus Protofrankia datiscae
KEGG pathway fsy00040
Class: Metabolism > Carbohydrate metabolism
